seleno-amino acid biosynthesis (plants)

Organism: Hordeum vulgare subsp. vulgare
Source: BarleyCyc enzyme list, placed on PMN pathways by enzyme name (computationally predicted pathway/genome database)

Identifier: PWY-6936
Synonyms: Se-amino acid biosynthesis; L-selenocysteine and L-selenomethionine biosynthesis
Pathway class: Other Amino Acid Biosynthesis
Evidence in the reference record: computational

Summary (from the reference record of this pathway):
General Background Selenium is an essential micronutrient for animals and humans but has not yet been proven to be an essential micronutrient for land plants [PMID 11683552, 16307305]. There is evidence, however, of Chlamydomonas proteins that contains a selenocysteine residue suggesting that algal species might also require Se0 [PMID 17105189, 12110581]. The health requirement of Se0 for humans and animals can be met by crops and forage plants that contain selenocompounds. Helianthus annuus among the oilseed crops was shown to be a good source for this micronutrient [PMID 15012198]. In addition, there is evidence that certain seleno-compounds, including selenomethionine, have anti-carcinogenic properties [PMID 14748935]. Despite its importance as a micronutrient, higher concentrations of Se0 are toxic to humans, other animals, and plants largely because transporters and enzymes involved in sulfur and sulfo-compound metabolism can often erroneously substitute Se0 for sulfur and can misincorporate seleno-amino acids into proteins [PMID 21913064, 12753978, 16661781]. In general, plants take up both selenate and selenite from soil. A series of reduction steps converts selenate to selenide / hydrogen selenide and this is assimilated into the seleno-amino acids selenocysteine and selenomethionine [PMID 19309459]. In Se accumulator plants, these seleno-amino acids may be modified to create organic seleno-compounds for storage. Seasonal weeds like Silene gallica and Avena sterilis ludoviciana along with perennial weeds like Cirsium arvense employ this strategy and accumulate high amounts of Se0 [PMID 19800657]. Se accumulation can help to protect plants against attacks by prairie dogs, insects, and fungi (see refs in [PMID 21628258]). Other plants, like Arabidopsis thaliana col generate seleno-compounds as well, but rather than storing them, they transform them into less toxic volatile compounds such as dimethyl selenide (DMSe) that can then be released from the plants [PMID 10759525]. This process is also called phytovolatilization [PMID 19656903]. While these strategies directly benefit the plants that employ them, they can also be put to use for the phytoremediation of seleniferous soils that contain dangerously high amounts of Se0. Numerous insights into endogenous seleno-compound metabolism in plants have been gained through efforts to engineer plants that show improved selenium phytoremediation abilities [PMID 15005814, 19800657, 19893365, 17445958, 10759525]. About this pathway Selenocysteine formation likely parallels the cysteine biosynthetic pathway in plants, and may use many of the same enzymes.The first step in cysteine biosynthesis involes a serine acetyltransferase (SAT). While there is definite evidence of enzymes capable of producing O-acetyl-L-serine in Arabidopsis and many other plant species, these enzymes have not yet been explicitly linked to selenium metabolism in planta. In fact, when SAT activity is compared across different Astragalus species that accumulate vastly different levels of selenium, no correlation is detected [PMID 15941393]. Selenocysteine formation is likely to be catalyzed by O-acetyl-L-serine (thiol) lyase (OAS-TL) enzymes and selenocysteine production in the presence of O-acteyl-serine has been measured in a number of plants including including Pisum sativum (pea), clover, and several Astralagus species. This activity could be competitively inhibited by sulfur, and conversely, cysteine biosynthesis could be competetively inhibited by selenium, arguing that these reactions are catalyzed by the same enzymes. Direct evidence for OAS-TL-based production of selenocysteine has only been demonstrated in the bacteria Paracoccus denitrificans to date [PMID 14692], but it is likely that plant OAS-TLs catalyze this reaction, too. L-selenocystathionine production probably depends on the activity of the cystathionine synthase enzymes that play a comparable role in sulfate metabolism. Over-expression of an Arabidopsis CGS1 enzyme in Brassica juncea appears to increase flux through this pathway and leads to higher levels of volatile selenium compound production [PMID 14618405]. Evidence for activity of the next enzyme in the pathway, β-(seleno)cystathionine lyase can be detected in plant extracts from several species including selenium non-accumulators, such as spinach (see L-cystathione β-lyase / β L-selenocystathionase ), pea and Se accumulators, such as Astragalus bisulcatus. As seen for many other enzymes in this pathway, it is active with both the sulfur and selenium analogs. The final step toward selenomethionine biosynthesis could be catalyzed by at least three different types of enzymes if the proteins involved in methionine biosynthesis II also participate in selenomethionine (Se-Met) metabolism. For instance, E.coli has both cobalamin-dependent (2.1.1.13) and cobalamin-independent enzymes (2.1.1.14) that can catalyze the formation of Se-Met [PMID 11078203]. No cobalamin-independent candidates have been found in Arabidopsis. On the other hand, it does have three cobalamin-independent methionine synthases (see 2.1.14) which could also potentially accept selenohomocysteine, but their role in seleno-amino acid biosynthesis has not yet been tested [PMID 15024005]. These seleno-amino acids can be misincorporated during protein synthesis. To prevent this, selenium accumulating or hyperaccumulating plants typically transform them into non-coding seleno-amino acids, such as Se-methylselenocysteine or other related compounds. Non-accumulating plants employ a different strategy and further metabolize these seleno-amino acids into the production of volatile compounds that can be released into the atmosphere [PMID 16307305].

Reactions in order:
1. L-serine + acetyl-CoA => O-acetyl-L-serine + coenzyme A (EC 2.3.1.30; SERINE-O-ACETTRAN-RXN)
   enzyme: serine acetyltransferase, encoded by HORVU.MOREX.r3.3HG0285570, HORVU.MOREX.r3.4HG0399700, HORVU.MOREX.r3.4HG0409330, HORVU.MOREX.r3.1HG0081640
2. O-acetyl-L-serine + hydrogen selenide => L-selenocysteine + acetate + H+ (EC 2.5.1.47; RXN-12726)
   no enzyme is linked to this step in the database
3. L-selenocysteine + O-phospho-L-homoserine => phosphate + L-selenocystathionine (EC 2.5.1; RXN-12728)
   no enzyme is linked to this step in the database
4. L-selenocystathionine + H2O => seleno-L-homocysteine + pyruvate + ammonium (EC 4.4.1.13; RXN-12729)
   enzyme: cysteine-S-conjugate beta-lyase, encoded by HORVU.MOREX.r3.3HG0274780, HORVU.MOREX.r3.3HG0274820, HORVU.MOREX.r3.5HG0486190, HORVU.MOREX.r3.5HG0487570, HORVU.MOREX.r3.7HG0733480, HORVU.MOREX.r3.7HG0733490, HORVU.MOREX.r3.4HG0392850, HORVU.MOREX.r3.5HG0493460, HORVU.MOREX.r3.5HG0496380, HORVU.MOREX.r3.3HG0294830, HORVU.MOREX.r3.2HG0127020, HORVU.MOREX.r3.3HG0296320, HORVU.MOREX.r3.7HG0740980, HORVU.MOREX.r3.7HG0649020, HORVU.MOREX.r3.7HG0649110, HORVU.MOREX.r3.5HG0516480, HORVU.MOREX.r3.7HG0744600, HORVU.MOREX.r3.3HG0308840, HORVU.MOREX.r3.5HG0524070, HORVU.MOREX.r3.3HG0310450, HORVU.MOREX.r3.7HG0747500, HORVU.MOREX.r3.7HG0747520, HORVU.MOREX.r3.7HG0667150, HORVU.MOREX.r3.6HG0540400, HORVU.MOREX.r3.7HG0671360, HORVU.MOREX.r3.6HG0549810, HORVU.MOREX.r3.2HG0153470, HORVU.MOREX.r3.6HG0557410, HORVU.MOREX.r3.2HG0161510, HORVU.MOREX.r3.2HG0166310, HORVU.MOREX.r3.6HG0569520, HORVU.MOREX.r3.1HG0047720, HORVU.MOREX.r3.7HG0714980, HORVU.MOREX.r3.6HG0576830, HORVU.MOREX.r3.4HG0334790, HORVU.MOREX.r3.6HG0582050, HORVU.MOREX.r3.6HG0582060, HORVU.MOREX.r3.6HG0587400, HORVU.MOREX.r3.6HG0599280, HORVU.MOREX.r3.6HG0599310, HORVU.MOREX.r3.2HG0185000, HORVU.MOREX.r3.5HG0431720, HORVU.MOREX.r3.5HG0437540, HORVU.MOREX.r3.1HG0095080, HORVU.MOREX.r3.6HG0611990, HORVU.MOREX.r3.6HG0612050, HORVU.MOREX.r3.4HG0347330, HORVU.MOREX.r3.4HG0351780, HORVU.MOREX.r3.6HG0615630, HORVU.MOREX.r3.2HG0099650, HORVU.MOREX.r3.5HG0455570, HORVU.MOREX.r3.6HG0634280, HORVU.MOREX.r3.4HG0379180, HORVU.MOREX.r3.5HG0468870, HORVU.MOREX.r3.7HG0639080, HORVU.MOREX.r3.4HG0380130, HORVU.MOREX.r3.7HG0641160, HORVU.MOREX.r3.7HG0727480, HORVU.MOREX.r3.4HG0381820, HORVU.MOREX.r3.3HG0224680, HORVU.MOREX.r3.2HG0110060, HORVU.MOREX.r3.2HG0112920, HORVU.MOREX.r3.5HG0480430, HORVU.MOREX.r3.5HG0482480
5. seleno-L-homocysteine + 5-methyltetrahydropteroyl tri-L-glutamate => L-selenomethionine + tetrahydropteroyl tri-L-glutamate (EC 2.1.1.14; RXN-12730)
   no enzyme is linked to this step in the database

Genes (68): HORVU.MOREX.r3.3HG0285570, HORVU.MOREX.r3.4HG0399700, HORVU.MOREX.r3.4HG0409330, HORVU.MOREX.r3.1HG0081640, HORVU.MOREX.r3.3HG0274780, HORVU.MOREX.r3.3HG0274820, HORVU.MOREX.r3.5HG0486190, HORVU.MOREX.r3.5HG0487570, HORVU.MOREX.r3.7HG0733480, HORVU.MOREX.r3.7HG0733490, HORVU.MOREX.r3.4HG0392850, HORVU.MOREX.r3.5HG0493460, HORVU.MOREX.r3.5HG0496380, HORVU.MOREX.r3.3HG0294830, HORVU.MOREX.r3.2HG0127020, HORVU.MOREX.r3.3HG0296320, HORVU.MOREX.r3.7HG0740980, HORVU.MOREX.r3.7HG0649020, HORVU.MOREX.r3.7HG0649110, HORVU.MOREX.r3.5HG0516480, HORVU.MOREX.r3.7HG0744600, HORVU.MOREX.r3.3HG0308840, HORVU.MOREX.r3.5HG0524070, HORVU.MOREX.r3.3HG0310450, HORVU.MOREX.r3.7HG0747500, HORVU.MOREX.r3.7HG0747520, HORVU.MOREX.r3.7HG0667150, HORVU.MOREX.r3.6HG0540400, HORVU.MOREX.r3.7HG0671360, HORVU.MOREX.r3.6HG0549810, HORVU.MOREX.r3.2HG0153470, HORVU.MOREX.r3.6HG0557410, HORVU.MOREX.r3.2HG0161510, HORVU.MOREX.r3.2HG0166310, HORVU.MOREX.r3.6HG0569520, HORVU.MOREX.r3.1HG0047720, HORVU.MOREX.r3.7HG0714980, HORVU.MOREX.r3.6HG0576830, HORVU.MOREX.r3.4HG0334790, HORVU.MOREX.r3.6HG0582050, HORVU.MOREX.r3.6HG0582060, HORVU.MOREX.r3.6HG0587400, HORVU.MOREX.r3.6HG0599280, HORVU.MOREX.r3.6HG0599310, HORVU.MOREX.r3.2HG0185000, HORVU.MOREX.r3.5HG0431720, HORVU.MOREX.r3.5HG0437540, HORVU.MOREX.r3.1HG0095080, HORVU.MOREX.r3.6HG0611990, HORVU.MOREX.r3.6HG0612050, HORVU.MOREX.r3.4HG0347330, HORVU.MOREX.r3.4HG0351780, HORVU.MOREX.r3.6HG0615630, HORVU.MOREX.r3.2HG0099650, HORVU.MOREX.r3.5HG0455570, HORVU.MOREX.r3.6HG0634280, HORVU.MOREX.r3.4HG0379180, HORVU.MOREX.r3.5HG0468870, HORVU.MOREX.r3.7HG0639080, HORVU.MOREX.r3.4HG0380130, HORVU.MOREX.r3.7HG0641160, HORVU.MOREX.r3.7HG0727480, HORVU.MOREX.r3.4HG0381820, HORVU.MOREX.r3.3HG0224680, HORVU.MOREX.r3.2HG0110060, HORVU.MOREX.r3.2HG0112920, HORVU.MOREX.r3.5HG0480430, HORVU.MOREX.r3.5HG0482480
